EMBL GEMs Actinomyces glycerinitolerans: Inorganic Ion Transport and Metabolism
Organism: Actinomyces glycerinitolerans
25 reactions and 12 genes.
The model file names no subsystems; reactions are grouped by the subsystem or pathway that their identifiers have in BiGG, VMH, KEGG or MetaCyc, so a group may be only a fragment of its pathway.

1. Chloride transport out via proton antiport (2:1) (periplasm)
   H+ [cytosol] + 2 Chloride [periplasm] -> 2 Chloride [cytosol] + H+ [periplasm]
   Genes: WP_073331834.1 or WP_083565369.1

2. Fe-enterobactin transport via ABC system (periplasm), EC 3.6.3.34
   ATP [cytosol] + H2O [cytosol] + Fe-enterobactin [periplasm] -> ADP [cytosol] + Fe-enterobactin [cytosol] + H+ [cytosol] + Phosphate [cytosol]

3. Fe-enterobactin reduction (Fe(III)-unloading)
   2 Fe-enterobactin + Reduced FMN -> 2 Enterochelin + 2 Fe2+ + FMN + 2 H+  (cytosol)

4. Iron (Fe+2) transport out via proton antiport (periplasm)
   Fe2+ [cytosol] + H+ [periplasm] -> H+ [cytosol] + Fe2+ [periplasm]
   Genes: WP_073328020.1

5. Iron (II) transport via ABC system (periplasm)
   ATP [cytosol] + H2O [cytosol] + Fe2+ [periplasm] -> ADP [cytosol] + Fe2+ [cytosol] + H+ [cytosol] + Phosphate [cytosol]
   Genes: WP_073327285.1 or WP_073331631.1

6. Iron (II) transport in via proton symport (periplasm)
   Fe2+ [periplasm] + H+ [periplasm] -> Fe2+ [cytosol] + H+ [cytosol]
   Genes: WP_073327752.1

7. Ferroxidase, EC 1.16.3.1
   4 Fe2+ + 4 H+ + O2 -> 4 Fe3+ + 2 H2O  (periplasm)

8. Enterochelin transport (secretion periplasm)
   Enterochelin [periplasm] + H+ [periplasm] -> H+ [cytosol] + Enterochelin [extracellular space]

9. Magnesium (Mg+2) ABC transporter (ubtake, periplasm), EC 3.6.3.2
   ATP [cytosol] + H2O [cytosol] + Magnesium [periplasm] -> ADP [cytosol] + H+ [cytosol] + Magnesium [cytosol] + Phosphate [cytosol]
   Genes: WP_073327411.1 or WP_073332445.1

10. Manganese (Mn+2) transport out via proton antiport (periplasm)
   Mn2+ [cytosol] + H+ [periplasm] -> H+ [cytosol] + Mn2+ [periplasm]
   Genes: WP_073327405.1 or WP_073328020.1

11. Sodium proton antiporter (H:NA is 2) (periplasm)
   Sodium [cytosol] + 2 H+ [periplasm] -> 2 H+ [cytosol] + Sodium [periplasm]
   Genes: WP_073331780.1

12. Ammonia reversible transport (periplasm)
   Ammonium [periplasm] <-> Ammonium [cytosol]
   Genes: none (spontaneous)

13. Nitrite transport in via proton symport, reversible (periplasm)
   H+ [periplasm] + Nitrite [periplasm] <-> H+ [cytosol] + Nitrite [cytosol]

14. O2 transport via diffusion (periplasm)
   O2 [periplasm] <-> O2 [cytosol]
   Genes: none (spontaneous)

15. Salmochelin S4 Fe III transport via ABC system periplasm
   ATP [cytosol] + H2O [cytosol] + Salmochelin-S4-Fe-III [periplasm] -> ADP [cytosol] + H+ [cytosol] + Phosphate [cytosol] + Salmochelin-S4-Fe-III [cytosol]

16. Salmochelin S4 Fe III reduction Fe III unloading
   Reduced FMN + 2 Salmochelin-S4-Fe-III -> 2 Fe2+ + FMN + 2 H+ + 2 Salmochelin-S4  (cytosol)

17. Salmochelin S4 transport secretion periplasm
   H+ [periplasm] + Salmochelin-S4 [periplasm] -> H+ [cytosol] + Salmochelin-S4 [extracellular space]

18. Cobalt (Co+2) transport out via proton antiport (periplasm)
   Co2+ [cytosol] + H+ [periplasm] -> H+ [cytosol] + Co2+ [periplasm]
   Genes: WP_073327405.1 or WP_073328020.1

19. Cobalt transport in via permease (no H+)
   Co2+ [periplasm] -> Co2+ [cytosol]

20. Potassium transport in via proton symport (periplasm)
   H+ [periplasm] + Potassium [periplasm] -> H+ [cytosol] + Potassium [cytosol]
   Genes: WP_073332599.1

21. Potassium transport out via proton antiport (periplasm)
   Potassium [cytosol] + H+ [periplasm] -> H+ [cytosol] + Potassium [periplasm]
   Genes: WP_073331923.1

22. Nickle (Ni+2) transport out via proton antiport (periplasm)
   Nickel [cytosol] + H+ [periplasm] -> H+ [cytosol] + Nickel [periplasm]
   Genes: WP_073327405.1 or WP_073328020.1

23. Nickel transport via ABC system (uptake, periplasm), EC 3.6.3.24
   ATP [cytosol] + H2O [cytosol] + Nickel [periplasm] -> ADP [cytosol] + H+ [cytosol] + Nickel [cytosol] + Phosphate [cytosol]
   Genes: WP_073332445.1

24. Zinc (Zn+2) transport out via proton antiport (periplasm)
   Zinc [cytosol] + H+ [periplasm] -> H+ [cytosol] + Zinc [periplasm]
   Genes: WP_073327405.1 or WP_073328020.1

25. Zinc (Zn+2) transport via ABC system (periplasm), EC 3.6.3.5
   ATP [cytosol] + H2O [cytosol] + Zinc [periplasm] -> ADP [cytosol] + H+ [cytosol] + Phosphate [cytosol] + Zinc [cytosol]